Ribosome - Cryptococcus bacillisporus
KEGG pathway cbas03010
Organism: Cryptococcus bacillisporus (Eukaryotes > Fungi > Basidiomycetes > Tremellomycetes)
Projected from a reference pathway through KEGG orthologs, so not all of it need apply to this organism.
Class: Genetic Information Processing > Translation

Genes
- I312_101988 (91982036): large subunit ribosomal protein L1 [K02863]
- I312_101504 (91981552): large subunit ribosomal protein L10 [K02864]
- I312_104562 (91984607): large subunit ribosomal protein L10Ae [K02865]
- I312_102829 (91982875): large subunit ribosomal protein L10e [K02866]
- I312_102876 (91982922): large subunit ribosomal protein L11 [K02867]
- I312_106637 (91986680): large subunit ribosomal protein L11e [K02868]
- I312_101662 (91981710): large subunit ribosomal protein L12e [K02870]
- I312_106091 (91986135): large subunit ribosomal protein L13Ae [K02872]
- I312_105948 (91985992): large subunit ribosomal protein L13e [K02873]
- I312_103421 (91983466): large subunit ribosomal protein L14e [K02875]
- I312_103137 (91983182): large subunit ribosomal protein L15 [K02876]
- I312_101668 (91981716): large subunit ribosomal protein L15e [K02877]
- I312_100212 (91980260): large subunit ribosomal protein L17 [K02879]
- I312_103492 (91983537): large subunit ribosomal protein L18Ae [K02882]
- I312_100313 (91980361): large subunit ribosomal protein L18e [K02883]
- I312_106263 (91986306): large subunit ribosomal protein L19e [K02885]
- I312_104391 (91984436): large subunit ribosomal protein L21e [K02889]
- I312_104670 (91984715): large subunit ribosomal protein L22 [K02890]
- I312_103600 (91983645): large subunit ribosomal protein L22e [K02891]
- I312_100144 (91980192): large subunit ribosomal protein L23 [K02892]
- I312_102348 (91982395): large subunit ribosomal protein L23Ae [K02893]
- I312_105229 (91985274): large subunit ribosomal protein L23e [K02894]
- I312_105204 (91985249): large subunit ribosomal protein L24 [K02895]
- I312_101982 (91982030): large subunit ribosomal protein L24e [K02896]
- I312_104999 (91985044): large subunit ribosomal protein L24e [K02896]
- I312_101559 (91981607): large subunit ribosomal protein L26e [K02898]
- I312_100994 (91981042): large subunit ribosomal protein L27 [K02899]
- I312_102821 (91982867): large subunit ribosomal protein L27Ae [K02900]
- I312_100934 (91980982): large subunit ribosomal protein L27e [K02901]
- I312_104561 (91984606): large subunit ribosomal protein L28 [K02902]
- I312_101603 (91981651): large subunit ribosomal protein L28e [K02903]
- I312_104444 (91984489): large subunit ribosomal protein L3 [K02906]
- I312_102610 (91982657): large subunit ribosomal protein L30e [K02908]
- I312_101013 (91981061): large subunit ribosomal protein L31e [K02910]
- I312_101767 (91981815): large subunit ribosomal protein L32 [K02911]
- I312_106083 (91986127): large subunit ribosomal protein L32e [K02912]
- I312_102486 (91982533): large subunit ribosomal protein L34 [K02914]
- I312_100892 (91980940): large subunit ribosomal protein L34e [K02915]
- I312_101220 (91981268): large subunit ribosomal protein L35 [K02916]
- I312_103852 (91983897): large subunit ribosomal protein L35Ae [K02917]
- I312_100942 (91980990): large subunit ribosomal protein L35e [K02918]
- I312_105231 (91985276): large subunit ribosomal protein L36 [K02919]
- I312_104779 (91984824): large subunit ribosomal protein L36e [K02920]
- I312_101552 (91981600): large subunit ribosomal protein L37Ae [K02921]
- I312_102313 (91982361): large subunit ribosomal protein L37e [K02922]
- I312_105748 (91985793): large subunit ribosomal protein L38e [K02923]
- I312_105312 (91985357): large subunit ribosomal protein L3e [K02925]
- I312_102738 (91982785): ubiquitin-large subunit ribosomal protein L40e [K02927]
- I312_106668 (91986711): large subunit ribosomal protein L44e [K02929]
- I312_103456 (91983501): large subunit ribosomal protein L4e [K02930]
- I312_101830 (91981878): large subunit ribosomal protein L5 [K02931]
- I312_104472 (91984517): large subunit ribosomal protein L6e [K02934]
- I312_103677 (91983722): large subunit ribosomal protein L7/L12 [K02935]
- I312_105747 (91985792): large subunit ribosomal protein L7Ae [K02936]
- I312_101064 (91981112): large subunit ribosomal protein L7e [K02937]
- I312_106720 (91986763): large subunit ribosomal protein L8e [K02938]
- I312_102409 (91982456): large subunit ribosomal protein L9e [K02940]
- I312_104719 (91984764): large subunit ribosomal protein LP0 [K02941]
- I312_101065 (91981113): large subunit ribosomal protein LP1 [K02942]
- I312_103891 (91983936): large subunit ribosomal protein LP2 [K02943]
- I312_103839 (91983884): small subunit ribosomal protein S10e [K02947]
- I312_103297 (91983342): small subunit ribosomal protein S11 [K02948]
- I312_101048 (91981096): small subunit ribosomal protein S11e [K02949]
- I312_106429 (91986472): small subunit ribosomal protein S12 [K02950]
- I312_102061 (91982109): small subunit ribosomal protein S12e [K02951]
- I312_100668 (91980716): small subunit ribosomal protein S13 [K02952]
- I312_100389 (91980437): small subunit ribosomal protein S13e [K02953]
- I312_102774 (91982820): small subunit ribosomal protein S14 [K02954]
- I312_103743 (91983788): small subunit ribosomal protein S14e [K02955]
- I312_101858 (91981906): small subunit ribosomal protein S15 [K02956]
- I312_105248 (91985293): small subunit ribosomal protein S15Ae [K02957]
- I312_104059 (91984104): small subunit ribosomal protein S15e [K02958]
- I312_105408 (91985453): small subunit ribosomal protein S16 [K02959]
- I312_102788 (91982834): small subunit ribosomal protein S16e [K02960]
- I312_102141 (91982189): small subunit ribosomal protein S17 [K02961]
- I312_100370 (91980418): small subunit ribosomal protein S17e [K02962]
- I312_106260 (91986303): small subunit ribosomal protein S18 [K02963]
- I312_106669 (91986712): small subunit ribosomal protein S18e [K02964]
- I312_102297 (91982345): small subunit ribosomal protein S19e [K02966]
- I312_100190 (91980238): small subunit ribosomal protein S2 [K02967]
- I312_101807 (91981855): small subunit ribosomal protein S20e [K02969]
- I312_100234 (91980282): small subunit ribosomal protein S21e [K02971]
- I312_105145 (91985190): small subunit ribosomal protein S23e [K02973]
- I312_100203 (91980251): small subunit ribosomal protein S24e [K02974]
- I312_105718 (91985763): small subunit ribosomal protein S26e [K02976]
- I312_100357 (91980405): ubiquitin-small subunit ribosomal protein S27Ae [K02977]
- I312_104978 (91985023): small subunit ribosomal protein S27e [K02978]
- I312_103636 (91983681): small subunit ribosomal protein S28e [K02979]
- I312_102115 (91982163): small subunit ribosomal protein S29e [K02980]
- I312_104091 (91984136): small subunit ribosomal protein S2e [K02981]
- I312_100894 (91980942): small subunit ribosomal protein S30e [K02983]
- I312_101546 (91981594): small subunit ribosomal protein S3Ae [K02984]
- I312_101527 (91981575): small subunit ribosomal protein S4 [K02986]
- I312_101081 (91981129): small subunit ribosomal protein S4e [K02987]
- I312_103889 (91983934): small subunit ribosomal protein S5 [K02988]
- I312_105214 (91985259): small subunit ribosomal protein S5e [K02989]
- I312_104569 (91984614): small subunit ribosomal protein S6 [K02990]
- I312_100390 (91980438): small subunit ribosomal protein S6e [K02991]
- I312_106266 (91986309): small subunit ribosomal protein S7e [K02993]
- I312_105698 (91985743): small subunit ribosomal protein S8 [K02994]
- I312_105070 (91985115): small subunit ribosomal protein S8e [K02995]
- I312_104929 (91984974): small subunit ribosomal protein S9 [K02996]
- I312_104390 (91984435): small subunit ribosomal protein S9e [K02997]
- I312_103073 (91983118): small subunit ribosomal protein SAe [K02998]
- I312_105661 (91985706): guanine nucleotide-binding protein subunit beta-2-like 1 protein [K14753]
- I312_100408 (91980456): small subunit ribosomal protein S23 [K17402]
- I312_101209 (91981257): small subunit ribosomal protein S29 [K17408]
- I312_105107 (91985152): small subunit ribosomal protein S33 [K17411]
- I312_100118 (91980166): large subunit ribosomal protein L41 [K17422]
- I312_103197 (91983242): large subunit ribosomal protein L43 [K17424]
- I312_102191 (91982239): large subunit ribosomal protein L44 [K17425; EC 3.1.26.-]
- I312_102144 (91982192): large subunit ribosomal protein L46 [K17427]
- I312_103254 (91983299): large subunit ribosomal protein L47 [K17428]
- I312_102214 (91982262): large subunit ribosomal protein L49 [K17430]
- I312_100099 (91980147): large subunit ribosomal protein L54 [K17435]
- I312_103733 (91983778): large subunit ribosomal protein L25 [K17438]
- I312_105165 (91985210): large subunit ribosomal protein L35 [K17439]
